N(7)-methylguanine-tRNA biosynthesis in Helicobacter anseris

Class: tRNA modification. Proteins placed by automatic annotation (unreviewed entries).

Member: tRNA (guanine(46)-N(7))-methyltransferase (EC 2.1.1.33). Genes: trmB (CQA57_04980, A0A3D8J7R8)
  guanosine(46) in tRNA + S-adenosyl-L-methionine = N(7)-methylguanosine(46) in tRNA + S-adenosyl-L-homocysteine [RHEA:42708]
